AMP biosynthesis via salvage pathway in Halarchaeum nitratireducens

Class: Purine metabolism. Proteins placed by automatic annotation (unreviewed entries).

Sub-pathway: AMP from ADP
Step 1 of 1: adenylate kinase (EC 2.7.4.3). Genes: adk (GCM10009021_04090, A0A830G973)
  AMP + ATP = 2 ADP [RHEA:12973]
